Organism: Biomaibacter acetigenes. Proteins placed by automatic annotation (unreviewed entries).

Sub-pathway: L-homoserine from L-aspartate
Step 1 of 3: aspartate kinase (EC 2.7.2.4). Genes: D2962_12155 (A0A3G2R709)
  L-aspartate + ATP = 4-phospho-L-aspartate + ADP [RHEA:23776]
Step 2 of 3: aspartate-semialdehyde dehydrogenase (EC 1.2.1.11). Genes: asd (D2962_12160, A0A3G2R755)
  L-aspartate 4-semialdehyde + phosphate + NADP(+) = 4-phospho-L-aspartate + NADPH + H(+) [RHEA:24284]
Step 3 of 3: homoserine dehydrogenase (EC 1.1.1.3). Genes: D2962_06890 (A0A3G2R4D8)
  L-homoserine + NADP(+) = L-aspartate 4-semialdehyde + NADPH + H(+) [RHEA:15761]

Sub-pathway: L-methionine from L-homocysteine (MetH route)
Step 1 of 1: methionine synthase (EC 2.1.1.13). Genes: D2962_14500 (A0A3G2RAD0)
  (6S)-5-methyl-5,6,7,8-tetrahydrofolate + L-homocysteine = (6S)-5,6,7,8-tetrahydrofolate + L-methionine [RHEA:11172]

Sub-pathway: O-acetyl-L-homoserine from L-homoserine
Step 1 of 1: homoserine O-acetyltransferase (EC 2.3.1.31). Genes: metXA (D2962_14510, A0A3G2R878)
  L-homoserine + acetyl-CoA = O-acetyl-L-homoserine + CoA [RHEA:13701]

Pathway: L-methionine biosynthesis via de novo pathway (amino-acid biosynthesis) in Biomaibacter acetigenes.
